MapMan bin: Cell wall organisation > pectin > homogalacturonan > biosynthesis > GAUT1:GAUT7 galacturonosyltransferase heterodimer > component GAUT1
Species: Physcomitrium patens
Database: MapMan bin assignment (MapMan store resource 542)
Identifier: 21.3.1.1.1.1
Parent bin: Cell wall organisation > pectin > homogalacturonan > biosynthesis > GAUT1:GAUT7 galacturonosyltransferase heterodimer

Genes assigned to this bin (1):
- pp3c22_90v3.1
